Organism: Methylocapsa D3K7, genome GCF_029855125.1 (Alphaproteobacteria); 7 of 13 orthologous groups of one pathway present.

- PanB, Ketopantoate hydroxymethyltransferase (COG0413; EC 2.1.2.11): QEV83_RS00660 (WP_280129397.1, 270 aa)
  (6R)-5,10-methylene-5,6,7,8-tetrahydrofolate + 3-methyl-2-oxobutanoate + H2O = 2-dehydropantoate + (6S)-5,6,7,8-tetrahydrofolate
- PanD, Aspartate 1-decarboxylase (COG0853; EC 4.1.1.11): QEV83_RS17400 (WP_280128923.1, 153 aa)
  L-aspartate + H(+) = beta-alanine + CO2
- PanC, Pantothenate synthetase (pantoate--beta-alanine ligase, AMP-forming) (COG0414; EC 6.3.2.1): QEV83_RS15755 (WP_280128631.1, 286 aa)
  (R)-pantoate + beta-alanine + ATP = (R)-pantothenate + AMP + diphosphate + H(+)
- CoaA, Pantothenate kinase (COG1072; EC 2.7.1.33): QEV83_RS12205 (WP_280128002.1, 319 aa)
  (R)-pantothenate + ATP = (R)-4'-phosphopantothenate + ADP + H(+)
- CoaBC, Phosphopantothenoylcysteine synthetase (COG0452; EC 4.1.1.36;EC 6.3.2.5): QEV83_RS12630 (WP_280128080.1, 419 aa)
  N-[(R)-4-phosphopantothenoyl]-L-cysteine + H(+) = (R)-4'-phosphopantetheine + CO2; (R)-4'-phosphopantothenate + L-cysteine + CTP = N-[(R)-4-phosphopantothenoyl]-L-cysteine + CMP + diphosphate + H(+)
- CoaD, Phosphopantetheine adenylyltransferase (COG0669; EC 2.7.7.3): QEV83_RS04470 (WP_280130048.1, 166 aa)
  (R)-4'-phosphopantetheine + ATP + H(+) = 3'-dephospho-CoA + diphosphate
- CoaE, Dephospho-CoA kinase (COG0237; EC 2.7.1.24): QEV83_RS12175 (WP_280127996.1, 198 aa)
  3'-dephospho-CoA + ATP = ADP + CoA + H(+)
Not found in this genome: PanE (COG1893), GadA (COG0076), aPPS (COG1701), PanK (COG5146), PoK (COG1829), CAB4 (COG1019)

Pathway or system: Pantothenate/CoA biosynthesis.
